Pathway: Glycolysis / Gluconeogenesis - Winkia neuii subsp. anitrata
KEGG pathway wne00010
Organism: Winkia neuii subsp. anitrata (Prokaryotes > Bacteria > Actinomycetota > Winkia)
The steps and any description are KEGG's general ones. This genome's genes are matched to them by orthology.
Only part of this genome's gene assignments is listed here.
Class: Metabolism > Carbohydrate metabolism

Glycolysis is the process of converting glucose into pyruvate and generating small amounts of ATP (energy) and NADH (reducing power). It is a central pathway that produces important precursor metabolites: six-carbon compounds of glucose-6P and fructose-6P and three-carbon compounds of glycerone-P, glyceraldehyde-3P, glycerate-3P, phosphoenolpyruvate, and pyruvate. Acetyl-CoA, another important precursor metabolite, is produced by oxidative decarboxylation of pyruvate. When the enzyme genes of this pathway are examined in completely sequenced genomes, the reaction steps of three-carbon compounds from glycerone-P to pyruvate form a conserved core module, which is found in almost all organisms and which sometimes contains operon structures in bacterial genomes. Gluconeogenesis is a synthesis pathway of glucose from noncarbohydrate precursors. It is essentially a reversal of glycolysis with minor variations of alternative paths.

Glycolysis (Embden-Meyerhof pathway), glucose => pyruvate (module M00001, complete in this genome):
(1) alpha-D-Glucose => alpha-D-Glucose 6-phosphate. Polyphosphate + alpha-D-Glucose <=> Polyphosphate + alpha-D-Glucose 6-phosphate (R02189, EC 2.7.1.63). Catalysed by polyphosphate glucokinase: PIG85_02965, PIG85_04760.
(2) alpha-D-Glucose 6-phosphate <=> D-Fructose 6-phosphate (R13199, EC 5.3.1.9). Catalysed by glucose-6-phosphate isomerase: pgi (PIG85_03280).
(3) D-Fructose 6-phosphate => D-Fructose 1,6-bisphosphate. ATP + D-Fructose 6-phosphate <=> ADP + D-Fructose 1,6-bisphosphate (R00756, EC 2.7.1.11). Catalysed by 6-phosphofructokinase 1: PIG85_03275; ATP-dependent phosphofructokinase / diphosphate-dependent phosphofructokinase: PIG85_03025.
(4) D-Fructose 1,6-bisphosphate <=> Glycerone phosphate + D-Glyceraldehyde 3-phosphate (R01068, EC 4.1.2.13). Catalysed by fructose-bisphosphate aldolase, class II: fbaA (PIG85_02115), PIG85_02160.
(5) Glycerone phosphate <=> D-Glyceraldehyde 3-phosphate. D-Glyceraldehyde 3-phosphate <=> Glycerone phosphate (R01015, EC 5.3.1.1). Catalysed by triosephosphate isomerase (TIM): tpiA (PIG85_06045).
(6) D-Glyceraldehyde 3-phosphate <=> 3-Phospho-D-glyceroyl phosphate. D-Glyceraldehyde 3-phosphate + Orthophosphate + NAD+ <=> 3-Phospho-D-glyceroyl phosphate + NADH + H+ (R01061, EC 1.2.1.12). Catalysed by glyceraldehyde 3-phosphate dehydrogenase (phosphorylating): gap (PIG85_06055).
(7) 3-Phospho-D-glyceroyl phosphate <=> 3-Phospho-D-glycerate. ATP + 3-Phospho-D-glycerate <=> ADP + 3-Phospho-D-glyceroyl phosphate (R01512, EC 2.7.2.3). Catalysed by phosphoglycerate kinase: PIG85_06050.
(8) 3-Phospho-D-glycerate <=> 2-Phospho-D-glycerate. 2-Phospho-D-glycerate <=> 3-Phospho-D-glycerate (R01518, EC 5.4.2.11). Catalysed by 2,3-bisphosphoglycerate-dependent phosphoglycerate mutase: PIG85_00655.
(9) 2-Phospho-D-glycerate <=> Phosphoenolpyruvate. 2-Phospho-D-glycerate <=> Phosphoenolpyruvate + H2O (R00658, EC 4.2.1.11). Catalysed by enolase 1/2/3: eno (PIG85_08070).
(10) Phosphoenolpyruvate => Pyruvate. ATP + Pyruvate <=> ADP + Phosphoenolpyruvate (R00200, EC 2.7.1.40). Catalysed by pyruvate kinase: pyk (PIG85_05180).

Pyruvate oxidation, pyruvate => acetyl-CoA (module M00307, complete in this genome):
(1) Pyruvate + Thiamin diphosphate => 2-(alpha-Hydroxyethyl)thiamine diphosphate. Pyruvate + Thiamin diphosphate <=> 2-(alpha-Hydroxyethyl)thiamine diphosphate + CO2 (R00014, EC 1.2.4.1). Catalysed by pyruvate dehydrogenase E1 component: aceE (PIG85_04705).
(2) 2-(alpha-Hydroxyethyl)thiamine diphosphate + Enzyme N6-(lipoyl)lysine <=> [Dihydrolipoyllysine-residue acetyltransferase] S-acetyldihydrolipoyllysine + Thiamin diphosphate (R03270, EC 1.2.4.1). Catalysed by pyruvate dehydrogenase E1 component: aceE.
(3) [Dihydrolipoyllysine-residue acetyltransferase] S-acetyldihydrolipoyllysine <=> Acetyl-CoA + Enzyme N6-(dihydrolipoyl)lysine. Acetyl-CoA + Enzyme N6-(dihydrolipoyl)lysine <=> CoA + [Dihydrolipoyllysine-residue acetyltransferase] S-acetyldihydrolipoyllysine (R02569, EC 2.3.1.12). Catalysed by pyruvate dehydrogenase E2 component (dihydrolipoyllysine-residue acetyltransferase): sucB (PIG85_05045).
Alternative to steps 1-3: Pyruvate => Acetyl-CoA. Pyruvate + CoA + NAD+ <=> Acetyl-CoA + CO2 + NADH + H+ (R00209, EC 1.2.1.104). Catalysed by pyruvate dehydrogenase E1 component: aceE; dihydrolipoyl dehydrogenase: lpdA (PIG85_05050); pyruvate dehydrogenase E2 component (dihydrolipoyllysine-residue acetyltransferase): sucB.
(4) Enzyme N6-(dihydrolipoyl)lysine <=> Enzyme N6-(lipoyl)lysine. Enzyme N6-(dihydrolipoyl)lysine + NAD+ <=> Enzyme N6-(lipoyl)lysine + NADH + H+ (R07618, EC 1.8.1.4). Catalysed by dihydrolipoyl dehydrogenase: lpdA.

Gluconeogenesis, oxaloacetate => fructose-6P (module M00003, partly present):
(1) Oxaloacetate => Phosphoenolpyruvate. GTP + Oxaloacetate <=> GDP + Phosphoenolpyruvate + CO2 (R00431, EC 4.1.1.32). Catalysed by phosphoenolpyruvate carboxykinase (GTP): PIG85_09970. Alternatively: ITP + Oxaloacetate <=> IDP + Phosphoenolpyruvate + CO2 (R00726, EC 4.1.1.32). Catalysed by phosphoenolpyruvate carboxykinase (GTP): PIG85_09970.
(2) Phosphoenolpyruvate <=> 2-Phospho-D-glycerate. Reaction R00658 (eno), as in step 9 of module M00001.
(3) 2-Phospho-D-glycerate <=> 3-Phospho-D-glycerate. Reaction R01518 (PIG85_00655), as in step 8 of module M00001.
(4) 3-Phospho-D-glycerate <=> 3-Phospho-D-glyceroyl phosphate. Reaction R01512 (PIG85_06050), as in step 7 of module M00001.
(5) 3-Phospho-D-glyceroyl phosphate <=> D-Glyceraldehyde 3-phosphate. Reaction R01061 (gap), as in step 6 of module M00001.
(6) D-Glyceraldehyde 3-phosphate <=> Glycerone phosphate. Reaction R01015 (tpiA), as in step 5 of module M00001.
(7) Glycerone phosphate + D-Glyceraldehyde 3-phosphate <=> D-Fructose 1,6-bisphosphate. Reaction R01068 (fbaA, PIG85_02160), as in step 4 of module M00001.
(8) D-Fructose 1,6-bisphosphate => D-Fructose 6-phosphate. Reaction R00762.

Further reactions:
beta-D-Glucose => beta-D-Glucose 6-phosphate. Polyphosphate + beta-D-Glucose <=> Polyphosphate + beta-D-Glucose 6-phosphate (R02187, EC 2.7.1.63). Catalysed by polyphosphate glucokinase: PIG85_02965, PIG85_04760.
alpha-D-Glucose 6-phosphate <=> beta-D-Glucose 6-phosphate (R02739, EC 5.3.1.9). Catalysed by glucose-6-phosphate isomerase: pgi.
alpha-D-Glucose 6-phosphate <=> beta-D-Fructose 6-phosphate (R02740, EC 5.3.1.9). Catalysed by glucose-6-phosphate isomerase: pgi.
D-Fructose 6-phosphate <=> D-Fructose 1,6-bisphosphate. Diphosphate + D-Fructose 6-phosphate <=> Orthophosphate + D-Fructose 1,6-bisphosphate (R00764, EC 2.7.1.90). Catalysed by diphosphate-dependent phosphofructokinase: PIG85_05300; ATP-dependent phosphofructokinase / diphosphate-dependent phosphofructokinase: PIG85_03025.
Pyruvate <=> Phosphoenolpyruvate. ATP + Pyruvate + Orthophosphate <=> AMP + Phosphoenolpyruvate + Diphosphate (R00206, EC 2.7.9.1). Catalysed by pyruvate, orthophosphate dikinase: ppdK (PIG85_08595).
(S)-Lactate <=> Pyruvate. (S)-Lactate + NAD+ <=> Pyruvate + NADH + H+ (R00703, EC 1.1.1.27). Catalysed by L-lactate dehydrogenase: PIG85_06545.
D-Glucose 1-phosphate <=> alpha-D-Glucose 6-phosphate (R00959, EC 5.4.2.2). Catalysed by phosphoglucomutase: pgm (PIG85_09275).

Modules complete in this genome:
Glycolysis, core module involving three-carbon compounds (M00002)
Glycolysis (Embden-Meyerhof pathway), glucose => pyruvate (M00001)
Pyruvate oxidation, pyruvate => acetyl-CoA (M00307)
